# RNA processing > organelle machinery > post-transcriptional gene expression regulation > plastidial mRNA processing factor (CRP1)

Organism: Zostera marina
Source: MapMan bin assignment (PLAZA 5.0)

Genes assigned to this bin (2):
- Zosma04g21830
- Zosma587g00030

Identifier: 16.11.5.2
Parent bin: RNA processing > organelle machinery > post-transcriptional gene expression regulation
